Glycerophospholipid metabolism in Planobispora rosea

Class: Membrane lipid metabolism. Proteins placed by automatic annotation (unreviewed entries).

Member: glycerol-3-phosphate dehydrogenase [NAD(P)(+)] (EC 1.1.1.94); glycerol-3-phosphate dehydrogenase (NAD(+)) (EC 1.1.1.8). Genes: gpsA (Pro02_31080, A0A8J3S1V7)
  sn-glycerol 3-phosphate + NAD(+) = dihydroxyacetone phosphate + NADH + H(+) [RHEA:11092]
  sn-glycerol 3-phosphate + NADP(+) = dihydroxyacetone phosphate + NADPH + H(+) [RHEA:11096]
